Coenzyme A biosynthesis in Legionella antarctica

Class: Cofactor biosynthesis. Proteins placed by automatic annotation (unreviewed entries).

Sub-pathway: CoA from (R)-pantothenate
Step 1 of 5: pantothenate kinase (EC 2.7.1.33). Genes: coaX (TUM19329_22930, A0A6F8T7C7)
  (R)-pantothenate + ATP = (R)-4'-phosphopantothenate + ADP + H(+) [RHEA:16373]
Step 3 of 5: phosphopantothenoylcysteine decarboxylase (EC 4.1.1.36); phosphopantothenate--cysteine ligase (CTP) (EC 6.3.2.5). Genes: coaBC (TUM19329_30080, A0A6F8T954)
  N-[(R)-4-phosphopantothenoyl]-L-cysteine + H(+) = (R)-4'-phosphopantetheine + CO2 [RHEA:16793]
  (R)-4'-phosphopantothenate + L-cysteine + CTP = N-[(R)-4-phosphopantothenoyl]-L-cysteine + CMP + diphosphate + H(+) [RHEA:19397]
Step 4 of 5: pantetheine-phosphate adenylyltransferase (EC 2.7.7.3). Genes: coaD (TUM19329_30870, A0A6F8T9R6)
  (R)-4'-phosphopantetheine + ATP + H(+) = 3'-dephospho-CoA + diphosphate [RHEA:19801]
Step 5 of 5: dephospho-CoA kinase (EC 2.7.1.24). Genes: coaE (TUM19329_19720, A0A6F8T577)
  3'-dephospho-CoA + ATP = ADP + CoA + H(+) [RHEA:18245]
